A KEGG organism pathway
Organism: Hydrogenobacter thermophilus (Prokaryotes > Bacteria > Aquificota > Hydrogenobacter)
Genes are placed on KEGG's reference pathway by orthology. The organism may not use every step.

Reactions
- L-Tyrosine <=> 3-(4-Hydroxyphenyl)pyruvate. L-Tyrosine + 2-Oxoglutarate <=> 3-(4-Hydroxyphenyl)pyruvate + L-Glutamate (R00734, EC 2.6.1.1, 2.6.1.9). Catalysed by aspartate aminotransferase: amnT1 (HTH_0008); histidinol-phosphate aminotransferase: hisC (HTH_1528).
- Prephenate => 3-(4-Hydroxyphenyl)pyruvate. Prephenate + NAD+ <=> 3-(4-Hydroxyphenyl)pyruvate + CO2 + NADH + H+ (R01728, EC 1.3.1.12). Catalysed by prephenate dehydrogenase: tyrA (HTH_0664).

This pathway is Novobiocin biosynthesis - Hydrogenobacter thermophilus.
KEGG pathway hth00401
Class: Metabolism > Biosynthesis of other secondary metabolites
